Predicted complex LRFN4-PDE4A-VEGFB
Organism: Homo sapiens
Complex Portal accession: CPX-18493

Components:
PDE4A (3',5'-cyclic-AMP phosphodiesterase 4A, UniProt P27815)
VEGFB (Vascular endothelial growth factor B, UniProt P49765)
LRFN4 (Leucine-rich repeat and fibronectin type-III domain-containing protein 4, UniProt Q6PJG9)

hu.MAP: huMAP3_06306.1
Evidence: machine learning method evidence used in automatic assertion (ECO:0008004)